Starch and sucrose metabolism - Mycolicibacterium smegmatis MC2 155
KEGG pathway msg00500
Organism: Mycolicibacterium smegmatis MC2 155 (Prokaryotes > Bacteria > Actinomycetota > Mycolicibacterium)
The steps and any description are KEGG's general ones. This genome's genes are matched to them by orthology.
Class: Metabolism > Carbohydrate metabolism

Glycogen biosynthesis, glucose-1P => glycogen/starch (module M00854, complete in this genome)
1) D-Glucose 1-phosphate => UDP-glucose. UTP + D-Glucose 1-phosphate <=> Diphosphate + UDP-glucose (R00289, EC 2.7.7.9). Catalysed by UTP--glucose-1-phosphate uridylyltransferase: galU (MSMEI_5321).
2) UDP-glucose => Amylose. UDP-glucose + Amylose <=> UDP + Amylose (R00292, EC 2.4.1.11). Catalysed by glycogen synthase: MSMEI_2288.
3) From the substrate of step 1: D-Glucose 1-phosphate => ADP-glucose. ATP + D-Glucose 1-phosphate <=> Diphosphate + ADP-glucose (R00948, EC 2.7.7.27). Catalysed by glucose-1-phosphate adenylyltransferase: glgC (MSMEI_4953).
4) ADP-glucose => Amylose. Reaction R02421. No gene is listed for this step.
5) Amylose <=> Starch (R02110, EC 2.4.1.18). Catalysed by 1,4-alpha-glucan branching enzyme: MSMEI_4790; 1,4-alpha-glucan branching enzyme: MSMEI_2289.

Trehalose biosynthesis, D-glucose-1P => trehalose (module M00565, partly present)
1) D-Glucose 1-phosphate => ADP-glucose. Reaction R00948 (glgC), as in step 3 of module M00854.
2) ADP-glucose => Amylose. Reaction R02421. No gene is listed for this step.
3) Amylose => Starch. Reaction R02110 (MSMEI_4790, MSMEI_2289), as in step 5 of module M00854.
4) Starch => Maltodextrin. Starch + n H2O <=> (n+1) Maltodextrin (R11261, EC 3.2.1.68). Catalysed by isoamylase: glgX (MSMEI_3104), glgX (MSMEI_6335).
5) Maltodextrin <=> 1-alpha-D-[(1->4)-alpha-D-Glucosyl](n-1)-alpha-D-glucopyranoside (R01824, EC 5.4.99.15). Catalysed by (1->4)-alpha-D-glucan 1-alpha-D-glucosylmutase: treY (MSMEI_3103).
6) 1-alpha-D-[(1->4)-alpha-D-Glucosyl](n-1)-alpha-D-glucopyranoside => alpha,alpha-Trehalose. 1-alpha-D-[(1->4)-alpha-D-Glucosyl](n-1)-alpha-D-glucopyranoside + H2O <=> alpha,alpha-Trehalose + Maltodextrin (R11256, EC 3.2.1.141). Catalysed by maltooligosyltrehalose trehalohydrolase: treZ (MSMEI_3102).

Glycogen degradation, glycogen => glucose-6P (module M00855, partly present)
1) Starch => D-Glucose 1-phosphate. Starch + Orthophosphate <=> Amylose + D-Glucose 1-phosphate (R02111, EC 2.4.1.1). Catalysed by glycogen phosphorylase: MSMEI_4788; 4-alpha-glucanotransferase: MSMEI_3586.
2) D-Glucose 1-phosphate <=> D-Glucose 6-phosphate (R08639, EC 5.4.2.2). Catalysed by phosphoglucomutase: pgmA (MSMEI_2087).

Further reactions
D-Glucose 1-phosphate => CDP-glucose. CTP + D-Glucose 1-phosphate <=> Diphosphate + CDP-glucose (R00956, EC 2.7.7.33). Catalysed by glucose-1-phosphate cytidylyltransferase: MSMEI_5818.
D-Glucose => D-Glucose 6-phosphate. ATP + D-Glucose <=> ADP + D-Glucose 6-phosphate (R00299, EC 2.7.1.2). Catalysed by glucokinase: MSMEI_1324.
alpha,alpha-Trehalose => D-Glucose. alpha,alpha-Trehalose + H2O <=> 2 D-Glucose (R00010, EC 3.2.1.28). Catalysed by alpha,alpha-trehalase: MSMEI_4422.
D-Glucose 6-phosphate <=> D-Fructose 6-phosphate (R00771, EC 5.3.1.9). Catalysed by glucose-6-phosphate isomerase: pgi (MSMEI_5387).
UDP-glucose + D-Glucose 6-phosphate => alpha,alpha'-Trehalose 6-phosphate. UDP-glucose + alpha-D-Glucose 6-phosphate <=> UDP + alpha,alpha'-Trehalose 6-phosphate (R02737, EC 2.4.1.15). Catalysed by trehalose 6-phosphate synthase: otsA (MSMEI_5731).
alpha,alpha'-Trehalose 6-phosphate => alpha,alpha-Trehalose. alpha,alpha'-Trehalose 6-phosphate + H2O <=> alpha,alpha-Trehalose + Orthophosphate (R02778, EC 3.1.3.12). Catalysed by trehalose 6-phosphate phosphatase: MSMEI_5882.
alpha,alpha-Trehalose => alpha,alpha'-Trehalose 6-phosphate. alpha,alpha-Trehalose + Protein N(pi)-phospho-L-histidine <=> alpha,alpha'-Trehalose 6-phosphate + Protein histidine (R02780, EC 2.7.1.201). Catalysed by sugar PTS system EIIA component: MSMEI_2069.
D-Glucose 1-phosphate + ADP-glucose => alpha-Maltose 1-phosphate. ADP-glucose + D-Glucose 1-phosphate <=> ADP + alpha-Maltose 1-phosphate (R11530, EC 2.4.1.342). Catalysed by alpha-maltose-1-phosphate synthase: glgA (MSMEI_4954).
alpha-Maltose 1-phosphate => Amylose. alpha-Maltose 1-phosphate + Amylose(n) <=> Orthophosphate + Amylose(n+2) (R09994, EC 2.4.99.16). Catalysed by starch synthase (maltosyl-transferring): MSMEI_4789.
Cellobiose => D-Glucose. Cellobiose + H2O <=> 2 D-Glucose (R00306, EC 3.2.1.21). Catalysed by beta-glucosidase: MSMEI_2496; beta-glucosidase: MSMEI_5010.
6-Phospho-beta-D-glucosyl-(1,4)-D-glucose => D-Glucose 6-phosphate + D-Glucose. 6-Phospho-beta-D-glucosyl-(1,4)-D-glucose + H2O <=> D-Glucose + D-Glucose 6-phosphate (R00839, EC 3.2.1.86). Catalysed by 6-phospho-beta-glucosidase: MSMEI_0489.
Cellulose => Cellodextrin. Cellulose + H2O <=> Cellulose + Cellodextrin (R11307, EC 3.2.1.4). Catalysed by endoglucanase: celA (MSMEI_6570).
Cellodextrin => Cellobiose + D-Glucose. Cellodextrin + (n-2) H2O <=> (n-2) D-Glucose + Cellobiose (R02887, EC 3.2.1.21). Catalysed by beta-glucosidase: MSMEI_2496; beta-glucosidase: MSMEI_5010.
Cellodextrin <=> Cellobiose (R11308, EC 3.2.1.4). Catalysed by endoglucanase: celA.
Starch <=> Dextrin + Maltose (R02112, EC 3.2.1.1, 3.2.1.133). Catalysed by cyclomaltodextrinase / maltogenic alpha-amylase / neopullulanase: MSMEI_3494; maltose alpha-D-glucosyltransferase / alpha-amylase: treS (MSMEI_6343).
Maltose => D-Glucose. Maltose + H2O <=> 2 D-Glucose (R00028, EC 3.2.1.20). Catalysed by alpha-glucosidase: MSMEI_4579.
Maltose <=> alpha,alpha-Trehalose (R01557, EC 5.4.99.16). Catalysed by maltose alpha-D-glucosyltransferase / alpha-amylase: treS.
Maltose => Maltose 6'-phosphate. Protein N(pi)-phospho-L-histidine + Maltose <=> Protein histidine + Maltose 6'-phosphate (R04111, EC 2.7.1.208). Catalysed by sugar PTS system EIIA component: MSMEI_2069.
Maltose => D-Glucose + Amylose. Amylose + n D-Glucose <=> n Maltose (R05196, EC 2.4.1.25). Catalysed by 4-alpha-glucanotransferase: MSMEI_3586.
Maltose => alpha-Maltose 1-phosphate. ATP + Maltose <=> ADP + alpha-Maltose 1-phosphate (R09945, EC 2.7.1.175). Catalysed by maltokinase: MSMEI_5186, pep2 (MSMEI_6342).
Cyclomaltodextrin => Maltodextrin. Cyclomaltodextrin + H2O <=> Maltodextrin (R03122, EC 3.2.1.54). Catalysed by cyclomaltodextrinase / maltogenic alpha-amylase / neopullulanase: MSMEI_3494.
Maltodextrin => Maltose. Maltodextrin + H2O <=> Maltose (R11262, EC 3.2.1.1, 3.2.1.133). Catalysed by cyclomaltodextrinase / maltogenic alpha-amylase / neopullulanase: MSMEI_3494; maltose alpha-D-glucosyltransferase / alpha-amylase: treS.
Sucrose => D-Glucose + D-Fructose. Sucrose + H2O <=> D-Fructose + D-Glucose (R00801, EC 3.2.1.20). Catalysed by alpha-glucosidase: MSMEI_4579.
D-Fructose => D-Fructose 6-phosphate. ATP + D-Fructose <=> ADP + D-Fructose 6-phosphate (R00760, EC 2.7.1.4). Catalysed by fructokinase: MSMEI_5427.
beta-D-Glucoside => D-Glucose. beta-D-Glucoside + H2O <=> D-Glucose + ROH (R03527, EC 3.2.1.21). Catalysed by beta-glucosidase: MSMEI_2496; beta-glucosidase: MSMEI_5010.

Modules complete in this genome
Glycogen biosynthesis, glucose-1P => glycogen/starch (M00854)
